Organism: Lactuca sativa
Source: MapMan bin assignment (PLAZA 5.0)

Regulatory factor (4):
Lsat_1_v5_gn_5_1401 Lsat_1_v5_gn_1_79240 Lsat_1_v5_gn_2_13000 Lsat_1_v5_gn_9_90080

MapMan bin: Chromatin organisation > chromatin structure > structure modulation
Identifier: 12.1.4
Parent bin: Chromatin organisation > chromatin structure
Child terms with annotated genes: Chromatin organisation > chromatin structure > structure modulation > regulatory factor (DEK) (4)
